Organism: Cecembia calidifontis. Proteins placed by automatic annotation (unreviewed entries).

Sub-pathway: GMP from XMP (L-Gln route)
Step 1 of 1: GMP synthase (glutamine-hydrolyzing) (EC 6.3.5.2). Genes: guaA (BC751_1706, A0A4Q7P7M2)
  XMP + L-glutamine + ATP + H2O = GMP + L-glutamate + AMP + diphosphate + 2 H(+) [RHEA:11680]

Pathway: GMP biosynthesis (purine metabolism) in Cecembia calidifontis.
